O-Antigen nucleotide sugar biosynthesis - Drosophila willistoni
KEGG pathway dwi00541
Organism: Drosophila willistoni (Eukaryotes > Animals > Insects > Diptera)
Genes are placed on KEGG's reference pathway by orthology. The organism may not use every step.
Class: Metabolism > Glycan biosynthesis and metabolism

## GDP-L-Fuc biosynthesis, GDP-Man => GDP-L-Fuc (module M01016, complete in this genome)
(1) GDP-mannose => GDP-4-dehydro-6-deoxy-D-mannose. GDP-mannose <=> GDP-4-dehydro-6-deoxy-D-mannose + H2O (R00888, EC 4.2.1.47). Catalysed by GDPmannose 4,6-dehydratase: Gmd (6644304).
(2) GDP-4-dehydro-6-deoxy-D-mannose => GDP-L-fucose. GDP-L-fucose + NADP+ <=> GDP-4-dehydro-6-deoxy-D-mannose + NADPH + H+ (R05692, EC 1.1.1.271). Catalysed by GDP-L-fucose synthase: Gmer (6638388).

## CMP-Neu5Ac/Neu5Gc biosynthesis, animals, UDP-GlcNAc => CMP-Neu5Ac => CMP-Neu5Gc (module M00955, partly present)
(1) UDP-N-acetyl-alpha-D-glucosamine => N-Acetyl-D-mannosamine. Reaction R00414. No gene is listed for this step.
(2) N-Acetyl-D-mannosamine => N-Acetyl-D-mannosamine 6-phosphate. Reaction R02705. No gene is listed for this step.
(3) N-Acetyl-D-mannosamine 6-phosphate <=> N-Acetylneuraminate 9-phosphate. N-Acetylneuraminate 9-phosphate + Orthophosphate <=> N-Acetyl-D-mannosamine 6-phosphate + Phosphoenolpyruvate + H2O (R04435, EC 2.5.1.56, 2.5.1.57). Catalysed by sialic acid synthase: NANS (6650267).
(4) N-Acetylneuraminate 9-phosphate => N-Acetylneuraminate. N-Acetylneuraminate 9-phosphate + H2O <=> N-Acetylneuraminate + Orthophosphate (R01805, EC 3.1.3.29). Catalysed by N-acylneuraminate-9-phosphatase: 6648677.
(5) N-Acetylneuraminate <=> CMP-N-acetylneuraminate. CTP + N-Acetylneuraminate <=> Diphosphate + CMP-N-acetylneuraminate (R01117, EC 2.7.7.43). Catalysed by N-acylneuraminate/3-deoxy-D-glycero-D-galacto-nononate cytidylyltransferase: Csas (6643060).
(6) CMP-N-acetylneuraminate => CMP-N-glycoloylneuraminate. Reaction R01115. No gene is listed for this step.

## Further reactions
* UDP-glucose => UDP-glucuronate. UDP-glucose + H2O + 2 NAD+ <=> UDP-glucuronate + 2 NADH + 2 H+ (R00286, EC 1.1.1.22). Catalysed by UDPglucose 6-dehydrogenase: sgl (6638753).
* D-Mannose 6-phosphate => 3-Deoxy-D-glycero-D-galacto-non-2-ulopyranosonate 9-phosphate. Phosphoenolpyruvate + D-Mannose 6-phosphate + H2O <=> 3-Deoxy-D-glycero-D-galacto-non-2-ulopyranosonate 9-phosphate + Orthophosphate (R11439, EC 2.5.1.132). Catalysed by sialic acid synthase: NANS.
* 3-Deoxy-D-glycero-D-galacto-non-2-ulopyranosonate => CMP-3-deoxy-D-glycero-D-galacto-non-2-ulopyranosonate. CTP + 3-Deoxy-D-glycero-D-galacto-non-2-ulopyranosonate <=> Diphosphate + CMP-3-deoxy-D-glycero-D-galacto-non-2-ulopyranosonate (R11441, EC 2.7.7.92). Catalysed by N-acylneuraminate/3-deoxy-D-glycero-D-galacto-nononate cytidylyltransferase: Csas.
* D-Mannose 1-phosphate <=> GDP-mannose. GTP + D-Mannose 1-phosphate <=> Diphosphate + GDP-mannose (R00885, EC 2.7.7.13). Catalysed by mannose-1-phosphate guanylyltransferase: Gmppa (6646154), Gmppb (6650625).
* N-Glycoloyl-neuraminate <=> CMP-N-glycoloylneuraminate. CTP + N-Glycoloyl-neuraminate <=> Diphosphate + CMP-N-glycoloylneuraminate (R04215, EC 2.7.7.43). Catalysed by N-acylneuraminate/3-deoxy-D-glycero-D-galacto-nononate cytidylyltransferase: Csas.
* Ferricytochrome b5 => Ferrocytochrome b5. NADH + 2 Ferricytochrome b5 <=> NAD+ + 2 Ferrocytochrome b5 + H+ (R00100, EC 1.6.2.2). Catalysed by cytochrome-b5 reductase: 6643344, 6645608, 6649313.
* D-Glucose 1-phosphate <=> UDP-glucose. UTP + D-Glucose 1-phosphate <=> Diphosphate + UDP-glucose (R00289, EC 2.7.7.9). Catalysed by UTP--glucose-1-phosphate uridylyltransferase: UGP (6646513).
* N-Acetyl-alpha-D-glucosamine 1-phosphate => UDP-N-acetyl-alpha-D-glucosamine. UTP + N-Acetyl-alpha-D-glucosamine 1-phosphate <=> Diphosphate + UDP-N-acetyl-alpha-D-glucosamine (R00416, EC 2.7.7.23). Catalysed by UDP-N-acetylglucosamine/UDP-N-acetylgalactosamine diphosphorylase: mmy (6646715).

## Modules complete in this genome
* GDP-L-Fuc biosynthesis, GDP-Man => GDP-L-Fuc (M01016)
